# Glycine, serine and threonine metabolism - Brevibacillus composti
KEGG pathway bcop00260
Organism: Brevibacillus composti (Prokaryotes > Bacteria > Bacilli > Brevibacillus)
Genes are placed on KEGG's reference pathway by orthology. The organism may not use every step.
Class: Metabolism > Amino acid metabolism

Serine is derived from 3-phospho-D-glycerate, an intermediate of glycolysis, and glycine is derived from serine. Threonine is an essential amino acid, which animals cannot synthesize. In bacteria and plants, threonine is derived from aspartate.

Threonine biosynthesis, aspartate => homoserine => threonine (module M00018, complete in this genome):
1) L-Aspartate => 4-Phospho-L-aspartate. ATP + L-Aspartate <=> ADP + 4-Phospho-L-aspartate (R00480, EC 2.7.2.4). Catalysed by aspartate kinase: JD108_16015, JD108_03575, JD108_06270, dapG (JD108_10130).
2) 4-Phospho-L-aspartate => L-Aspartate 4-semialdehyde. L-Aspartate 4-semialdehyde + Orthophosphate + NADP+ <=> 4-Phospho-L-aspartate + NADPH + H+ (R02291, EC 1.2.1.11). Catalysed by aspartate-semialdehyde dehydrogenase: JD108_10125.
3) L-Aspartate 4-semialdehyde <=> L-Homoserine. L-Homoserine + NAD+ <=> L-Aspartate 4-semialdehyde + NADH + H+ (R01773, EC 1.1.1.3). Catalysed by homoserine dehydrogenase: JD108_15390, JD108_09000, JD108_12005. Alternatively: L-Homoserine + NADP+ <=> L-Aspartate 4-semialdehyde + NADPH + H+ (R01775, EC 1.1.1.3). Catalysed by homoserine dehydrogenase: JD108_15390, JD108_09000, JD108_12005.
4) L-Homoserine => O-Phospho-L-homoserine. ATP + L-Homoserine <=> ADP + O-Phospho-L-homoserine (R01771, EC 2.7.1.39). Catalysed by homoserine kinase: JD108_15380.
5) O-Phospho-L-homoserine => L-Threonine. O-Phospho-L-homoserine + H2O <=> L-Threonine + Orthophosphate (R01466, EC 4.2.3.1). Catalysed by threonine synthase: JD108_15385.

Glycine cleavage system (module M00621, complete in this genome):
1) Glycine + Lipoylprotein <=> [Protein]-S8-aminomethyldihydrolipoyllysine + CO2 (R03425, EC 1.4.4.2). Catalysed by glycine cleavage system P protein (glycine dehydrogenase) subunit 1: gcvPA (JD108_13345); glycine cleavage system P protein (glycine dehydrogenase) subunit 2: gcvPB (JD108_13340).
2) [Protein]-S8-aminomethyldihydrolipoyllysine + Tetrahydrofolate <=> Dihydrolipoylprotein + 5,10-Methylenetetrahydrofolate + Ammonia (R04125, EC 2.1.2.10). Catalysed by glycine cleavage system T protein (aminomethyltransferase): gcvT (JD108_13350).
3) Dihydrolipoylprotein => Lipoylprotein. Dihydrolipoylprotein + NAD+ <=> Lipoylprotein + NADH + H+ (R03815, EC 1.8.1.4). Catalysed by dihydrolipoyl dehydrogenase: lpdA (JD108_13015), lpdA (JD108_10560).
4) From the substrate of step 2: Glycine + Tetrahydrofolate => Ammonia + 5,10-Methylenetetrahydrofolate. Glycine + Tetrahydrofolate + NAD+ <=> 5,10-Methylenetetrahydrofolate + Ammonia + CO2 + NADH + H+ (R01221, EC 1.4.1.27). Catalysed by glycine cleavage system P protein (glycine dehydrogenase) subunit 1: gcvPA; glycine cleavage system P protein (glycine dehydrogenase) subunit 2: gcvPB; dihydrolipoyl dehydrogenase: lpdA; glycine cleavage system T protein (aminomethyltransferase): gcvT; glycine cleavage system H protein: gcvH (JD108_04365), gcvH (JD108_06715).

Betaine degradation, bacteria, betaine => pyruvate (module M00975, partly present):
1) Betaine => N,N-Dimethylglycine. Reaction R13016. No gene is listed for this step.
2) N,N-Dimethylglycine => Sarcosine. Reaction R01564 or R01565 or R13028. No gene is listed for this step.
3) Sarcosine => Glycine. Sarcosine + H2O + Oxygen <=> Glycine + Formaldehyde + Hydrogen peroxide (R00610, EC 1.5.3.1). Catalysed by sarcosine oxidase: solA (JD108_18880).
4) Glycine <=> L-Serine. 5,10-Methylenetetrahydrofolate + Glycine + H2O <=> Tetrahydrofolate + L-Serine (R00945, EC 2.1.2.1). Catalysed by glycine hydroxymethyltransferase: JD108_20775, JD108_06700, JD108_11675.
5) L-Serine => Pyruvate. L-Serine <=> Pyruvate + Ammonia (R00220, EC 4.3.1.17, 4.3.1.19). Catalysed by L-serine dehydratase: JD108_06705, sdaAA (JD108_06710), sdaAB (JD108_09245), sdaAA (JD108_09250), JD108_11085; threonine dehydratase: ilvA (JD108_18485), JD108_05600.

Further reactions:
* 3-Phospho-D-glycerate <=> 3-Phosphonooxypyruvate. 3-Phospho-D-glycerate + NAD+ <=> 3-Phosphonooxypyruvate + NADH + H+ (R01513, EC 1.1.1.95). Catalysed by D-3-phosphoglycerate dehydrogenase / 2-oxoglutarate reductase: JD108_12730.
* L-Cystathionine <=> L-Cysteine. L-Cystathionine + H2O <=> L-Cysteine + Ammonia + 2-Oxobutanoate (R01001, EC 4.4.1.1). Catalysed by cystathionine gamma-lyase / homocysteine desulfhydrase: JD108_05020.
* Betaine aldehyde => Betaine. Betaine aldehyde + NAD+ + H2O <=> Betaine + NADH + 2 H+ (R02565, EC 1.2.1.8). Catalysed by betaine-aldehyde dehydrogenase: JD108_05520.
* Betaine aldehyde => Betaine. Betaine aldehyde + NADP+ + H2O <=> Betaine + NADPH + 2 H+ (R02566, EC 1.2.1.8). Catalysed by betaine-aldehyde dehydrogenase: JD108_05520.
* L-Threonine <=> Glycine. L-Threonine <=> Glycine + Acetaldehyde (R00751, EC 4.1.2.48). Catalysed by threonine aldolase: JD108_05235, ltaE (JD108_10510).
* Glycine <=> L-2-Amino-3-oxobutanoic acid. Acetyl-CoA + Glycine <=> CoA + L-2-Amino-3-oxobutanoic acid (R00371, EC 2.3.1.29). Catalysed by glycine C-acetyltransferase: JD108_11500.
* Glycine <=> L-Allothreonine. L-Allothreonine <=> Glycine + Acetaldehyde (R06171, EC 4.1.2.48). Catalysed by threonine aldolase: JD108_05235, ltaE.
* L-Threonine => 2-Oxobutanoate. L-Threonine <=> 2-Oxobutanoate + Ammonia (R00996, EC 4.3.1.19). Catalysed by threonine dehydratase: ilvA, JD108_05600.
* L-Serine => Phosphatidylserine. CDP-diacylglycerol + L-Serine <=> CMP + Phosphatidylserine (R01800, EC 2.7.8.8). Catalysed by CDP-diacylglycerol---serine O-phosphatidyltransferase: pssA (JD108_01190).
* L-Serine => L-Tryptophan. L-Serine + Indoleglycerol phosphate <=> L-Tryptophan + D-Glyceraldehyde 3-phosphate + H2O (R02722, EC 4.2.1.20). Catalysed by tryptophan synthase alpha chain: JD108_12355; tryptophan synthase beta chain: trpB (JD108_12360).
* D-Glycerate <=> Hydroxypyruvate. D-Glycerate + NAD+ <=> Hydroxypyruvate + NADH + H+ (R01388, EC 1.1.1.81). Catalysed by glyoxylate/hydroxypyruvate/2-ketogluconate reductase: JD108_05000.
* D-Glycerate <=> Hydroxypyruvate. D-Glycerate + NADP+ <=> Hydroxypyruvate + NADPH + H+ (R01392, EC 1.1.1.79, 1.1.1.81). Catalysed by glyoxylate/hydroxypyruvate/2-ketogluconate reductase: JD108_05000.
* D-Glycerate => 2-Phospho-D-glycerate. D-Glycerate + ATP <=> 2-Phospho-D-glycerate + ADP (R08572, EC 2.7.1.165). Catalysed by glycerate 2-kinase: JD108_19110.
* 2-Phospho-D-glycerate <=> 3-Phospho-D-glycerate (R01518, EC 5.4.2.12). Catalysed by 2,3-bisphosphoglycerate-independent phosphoglycerate mutase: JD108_19575.

Modules complete in this genome:
* Threonine biosynthesis, aspartate => homoserine => threonine (M00018)
* Glycine cleavage system (M00621)
